Coenzyme A biosynthesis in Paracoccus solventivorans

Class: Cofactor biosynthesis. Proteins placed by automatic annotation (unreviewed entries).

Sub-pathway: CoA from (R)-pantothenate
Step 1 of 5: pantothenate kinase (EC 2.7.1.33). Genes: coaX (SAMN05444389_102129, A0A1M7EIA3)
  (R)-pantothenate + ATP = (R)-4'-phosphopantothenate + ADP + H(+) [RHEA:16373]
Step 3 of 5: phosphopantothenoylcysteine decarboxylase (EC 4.1.1.36); phosphopantothenate--cysteine ligase (CTP) (EC 6.3.2.5). Genes: coaBC (SAMN05444389_103310, A0A1M7FYQ4)
  N-[(R)-4-phosphopantothenoyl]-L-cysteine + H(+) = (R)-4'-phosphopantetheine + CO2 [RHEA:16793]
  (R)-4'-phosphopantothenate + L-cysteine + CTP = N-[(R)-4-phosphopantothenoyl]-L-cysteine + CMP + diphosphate + H(+) [RHEA:19397]
Step 4 of 5: pantetheine-phosphate adenylyltransferase (EC 2.7.7.3). Genes: coaD (SAMN05444389_101376, A0A1M7DI83)
  (R)-4'-phosphopantetheine + ATP + H(+) = 3'-dephospho-CoA + diphosphate [RHEA:19801]
Step 5 of 5: dephospho-CoA kinase (EC 2.7.1.24). Genes: coaE (SAMN05444389_104111, A0A1M7GGZ7)
  3'-dephospho-CoA + ATP = ADP + CoA + H(+) [RHEA:18245]
